One subsystem of KBase model GCF_001262075.1, a genome-scale metabolic model of Ottowia sp. oral taxon 894: 5 reactions and 3 genes.
The model file names no subsystems; reactions are grouped by the subsystem or pathway that their identifiers have in BiGG, VMH, KEGG or MetaCyc, so a group may be only a fragment of its pathway.

- NAD + (S)-3-Hydroxybutyryl-CoA <-> NADH + H+ + Acetoacetyl-CoA in the cytosol. (S)-3-Hydroxybutanoyl-CoA:NAD+ oxidoreductase (EC 1.1.1.211, 1.1.1.35), encoded by ADJ79_RS11850.
- 2 Acetyl-CoA <-> CoA + Acetoacetyl-CoA in the cytosol. Acetyl-CoA:acetyl-CoA C-acetyltransferase (EC 2.3.1.9), encoded by ADJ79_RS05430 or ADJ79_RS05430.
- (S)-3-Hydroxybutyryl-CoA <-> H2O + Crotonyl-CoA in the cytosol. (S)-3-Hydroxybutanoyl-CoA hydro-lyase (EC 4.2.1.-, 4.2.1.17, 4.2.1.55), encoded by ADJ79_RS06790.
- 6 NADH + NADP + 7 Acetyl-CoA + 6 H2O2 + 6 H+ -> 6 H2O + 6 NAD + NADPH + 6 O2 + 6 CoA + Tetradecenoyl-CoA in the cytosol. fatty acid oxidation (double bonds on even num. carbon), peroxisomal, no gene assigned.
- 8 NADH + 9 Acetyl-CoA + 7 H2O2 + 9 H+ -> 8 H2O + 8 NAD + 7 O2 + 8 CoA + Octadecenoyl-CoA in the cytosol. Fatty acid oxidation (double bond on odd num. carbon), peroxisomal, no gene assigned.

Subsystem: Fatty Acid Degradation